Wybutosine-tRNA(Phe) biosynthesis in Oryzias javanicus

Class: tRNA modification. Proteins placed by automatic annotation (unreviewed entries).

Member: tRNA 4-demethylwyosine synthase (AdoMet-dependent) (EC 4.1.3.44). Genes: OJAV_G00133620 (A0A3S2MR59)
  N(1)-methylguanosine(37) in tRNA(Phe) + pyruvate + S-adenosyl-L-methionine = 4-demethylwyosine(37) in tRNA(Phe) + 5'-deoxyadenosine + L-methionine + CO2 + H2O [RHEA:36347]
Member: tRNA(Phe) 7-[(3-amino-3-carboxypropyl)-4-demethylwyosine(37)-N(4)]-methyltransferase (EC 2.1.1.282). Genes: OJAV_G00167250 (A0A3S2PHC2)
  4-demethyl-7-[(3S)-3-amino-3-carboxypropyl]wyosine(37) in tRNA(Phe) + S-adenosyl-L-methionine = 7-[(3S)-3-amino-3-carboxypropyl]wyosine(37) in tRNA(Phe) + S-adenosyl-L-homocysteine + H(+) [RHEA:36635]
Member: tRNA(Phe) {7-[3-amino-3-(methoxycarbonyl)propyl]wyosine(37)-N}-methoxycarbonyltransferase (EC 2.3.1.231); tRNA(Phe) [7-(3-amino-3-carboxypropyl)wyosine(37)-O]-methyltransferase (EC 2.1.1.290). Genes: OJAV_G00168000 (A0A3S2LU23)
  7-[(3S)-(3-amino-3-methoxycarbonyl)propyl]wyosine(37) in tRNA(Phe) + S-adenosyl-L-methionine + CO2 = wybutosine(37) in tRNA(Phe) + S-adenosyl-L-homocysteine + 2 H(+) [RHEA:37119]
  7-[(3S)-3-amino-3-carboxypropyl]wyosine(37) in tRNA(Phe) + S-adenosyl-L-methionine = 7-[(3S)-(3-amino-3-methoxycarbonyl)propyl]wyosine(37) in tRNA(Phe) + S-adenosyl-L-homocysteine [RHEA:36903]
